A KEGG organism pathway
Organism: Hoylesella buccalis (Prokaryotes > Bacteria > Bacteroidota > Hoylesella)
Projected from a reference pathway through KEGG orthologs, so not all of it need apply to this organism.

[Reaction sequence 1 (genes listed for only part of it)]
(1) alpha-D-Glucose => alpha-D-Glucose 6-phosphate. ATP + alpha-D-Glucose <=> ADP + alpha-D-Glucose 6-phosphate (R01786, EC 2.7.1.2). Catalysed by glucokinase: LK429_05690, LK429_06825, LK429_10355.
(2) alpha-D-Glucose 6-phosphate <=> D-Fructose 6-phosphate (R13199, EC 5.3.1.9). Catalysed by glucose-6-phosphate isomerase: LK429_01895.
(3) D-Fructose 6-phosphate => D-Fructose 1,6-bisphosphate. ATP + D-Fructose 6-phosphate <=> ADP + D-Fructose 1,6-bisphosphate (R00756, EC 2.7.1.11). Catalysed by 6-phosphofructokinase 1: pfkA (LK429_12865).
(4) D-Fructose 1,6-bisphosphate <=> Glycerone phosphate + D-Glyceraldehyde 3-phosphate (R01068, EC 4.1.2.13). Catalysed by fructose-bisphosphate aldolase, class II: LK429_06850.
(5) Glycerone phosphate <=> D-Glyceraldehyde 3-phosphate. Reaction R01015. No gene is listed for this step.
(6) D-Glyceraldehyde 3-phosphate <=> 3-Phospho-D-glyceroyl phosphate. D-Glyceraldehyde 3-phosphate + Orthophosphate + NAD+ <=> 3-Phospho-D-glyceroyl phosphate + NADH + H+ (R01061, EC 1.2.1.12). Catalysed by glyceraldehyde 3-phosphate dehydrogenase (phosphorylating): gap (LK429_10700).
(7) 3-Phospho-D-glyceroyl phosphate <=> 3-Phospho-D-glycerate. ATP + 3-Phospho-D-glycerate <=> ADP + 3-Phospho-D-glyceroyl phosphate (R01512, EC 2.7.2.3). Catalysed by phosphoglycerate kinase: LK429_12090.
(8) 3-Phospho-D-glycerate <=> 2-Phospho-D-glycerate. 2-Phospho-D-glycerate <=> 3-Phospho-D-glycerate (R01518, EC 5.4.2.12). Catalysed by 2,3-bisphosphoglycerate-independent phosphoglycerate mutase: gpmI (LK429_02060).
(9) 2-Phospho-D-glycerate <=> Phosphoenolpyruvate. 2-Phospho-D-glycerate <=> Phosphoenolpyruvate + H2O (R00658, EC 4.2.1.11). Catalysed by enolase 1/2/3: eno (LK429_03400).
(10) Phosphoenolpyruvate => Pyruvate. ATP + Pyruvate <=> ADP + Phosphoenolpyruvate (R00200, EC 2.7.1.40). Catalysed by pyruvate kinase: pyk (LK429_11810).

[Reaction sequence 2 (genes listed for only part of it)]
(1) Oxaloacetate => Phosphoenolpyruvate. ATP + Oxaloacetate <=> ADP + Phosphoenolpyruvate + CO2 (R00341, EC 4.1.1.49). Catalysed by phosphoenolpyruvate carboxykinase (ATP): pckA (LK429_04570).
(2) Phosphoenolpyruvate <=> 2-Phospho-D-glycerate. Reaction R00658 (eno), as in step 9 of reaction sequence 1.
(3) 2-Phospho-D-glycerate <=> 3-Phospho-D-glycerate. Reaction R01518 (gpmI), as in step 8 of reaction sequence 1.
(4) 3-Phospho-D-glycerate <=> 3-Phospho-D-glyceroyl phosphate. Reaction R01512 (LK429_12090), as in step 7 of reaction sequence 1.
(5) 3-Phospho-D-glyceroyl phosphate <=> D-Glyceraldehyde 3-phosphate. Reaction R01061 (gap), as in step 6 of reaction sequence 1.
(6) D-Glyceraldehyde 3-phosphate <=> Glycerone phosphate. Reaction R01015. No gene is listed for this step.
(7) Glycerone phosphate + D-Glyceraldehyde 3-phosphate <=> D-Fructose 1,6-bisphosphate. Reaction R01068 (LK429_06850), as in step 4 of reaction sequence 1.
(8) D-Fructose 1,6-bisphosphate => D-Fructose 6-phosphate. D-Fructose 1,6-bisphosphate + H2O <=> D-Fructose 6-phosphate + Orthophosphate (R00762, EC 3.1.3.11). Catalysed by fructose-1,6-bisphosphatase III: LK429_11290.

[Further reactions]
  Pyruvate <=> Acetyl-CoA. 2 Reduced ferredoxin + Acetyl-CoA + CO2 + 2 H+ <=> 2 Oxidized ferredoxin + Pyruvate + CoA (R01196, EC 1.2.7.1, 1.2.7.11). Catalysed by 2-oxoglutarate/2-oxoacid ferredoxin oxidoreductase subunit alpha: LK429_03480, LK429_09490; 2-oxoglutarate/2-oxoacid ferredoxin oxidoreductase subunit beta: LK429_03485, LK429_09495; pyruvate-ferredoxin/flavodoxin oxidoreductase: nifJ (LK429_13365).
  Enzyme N6-(dihydrolipoyl)lysine <=> Enzyme N6-(lipoyl)lysine. Enzyme N6-(dihydrolipoyl)lysine + NAD+ <=> Enzyme N6-(lipoyl)lysine + NADH + H+ (R07618, EC 1.8.1.4). Catalysed by dihydrolipoyl dehydrogenase: lpdA (LK429_12315).
  alpha-D-Glucose <=> beta-D-Glucose (R01602, EC 5.1.3.3). Catalysed by aldose 1-epimerase: LK429_13295, LK429_13310.
  beta-D-Glucose => beta-D-Glucose 6-phosphate. ATP + beta-D-Glucose <=> ADP + beta-D-Glucose 6-phosphate (R01600, EC 2.7.1.2). Catalysed by glucokinase: LK429_05690, LK429_06825, LK429_10355.
  alpha-D-Glucose 6-phosphate <=> beta-D-Glucose 6-phosphate (R02739, EC 5.3.1.9). Catalysed by glucose-6-phosphate isomerase: LK429_01895.
  alpha-D-Glucose 6-phosphate <=> beta-D-Fructose 6-phosphate (R02740, EC 5.3.1.9). Catalysed by glucose-6-phosphate isomerase: LK429_01895.
  D-Fructose 6-phosphate <=> D-Fructose 1,6-bisphosphate. Diphosphate + D-Fructose 6-phosphate <=> Orthophosphate + D-Fructose 1,6-bisphosphate (R00764, EC 2.7.1.90). Catalysed by diphosphate-dependent phosphofructokinase: LK429_12645.
  Pyruvate <=> Phosphoenolpyruvate. ATP + Pyruvate + Orthophosphate <=> AMP + Phosphoenolpyruvate + Diphosphate (R00206, EC 2.7.9.1). Catalysed by pyruvate, orthophosphate dikinase: ppdK (LK429_12800).
  D-Glucose 1-phosphate => alpha-D-Glucose. D-Glucose 1-phosphate + H2O <=> alpha-D-Glucose + Orthophosphate (R00947, EC 3.1.3.10). Catalysed by glucose-1-phosphatase: LK429_03590.
  D-Glucose 1-phosphate <=> alpha-D-Glucose 6-phosphate (R00959, EC 5.4.2.2). Catalysed by phosphoglucomutase: LK429_11760.

The pathway described above: Glycolysis / Gluconeogenesis - Hoylesella buccalis
KEGG pathway pbuc00010
Class: Metabolism > Carbohydrate metabolism

[Modules complete in this genome]
  Pyruvate oxidation, pyruvate => acetyl-CoA (M00307)
